Isoleucine Biosynthesis (SMP0398620)

Organism: Alistipes indistinctus YIT 12060
Category: Metabolite Pathway / Metabolic
Propagated by homology from SMP0000838

Summary:
Isoleucine biosynthesis begins with L-threonine from the threonine biosynthesis pathway. L-threonine interacts with threonine dehydratase biosynthetic releasing water, a hydrogen ion and (2Z)-2-aminobut-2-enoate. The latter is isomerized into a 2-iminobutanoate which interacts with water and a hydrogen ion spontaneously, resulting in the release of ammonium and 2-ketobutyric acid. 2-ketobutyric acid reacts with pyruvic acid and hydrogen ions through an acetohydroxybutanoate synthase / acetolactate synthase 2 resulting in carbon dioxide and (S)-2-Aceto-2-hydroxybutanoic acid. (S)-2-Aceto-2-hydroxybutanoic acid is reduced by an NADPH driven acetohydroxy acid isomeroreductase releasing NADP and acetohydroxy acid isomeroreductase. The latter compound is dehydrated by a dihydroxy acid dehydratase resulting in 3-methyl-2-oxovaleric acid. This compound reacts in a reversible reaction with L-glutamic acid through a Branched-chain-amino-acid aminotransferase resulting in oxoglutaric acid and L-isoleucine. L-isoleucine can also be transported into the cytoplasm through two different methods: a branched chain amino acid ABC transporter or a branched chain amino acid transporter BrnQy.

Reactions among these elements:
1.  (2Z)-2-aminobut-2-enoate => 2-iminobutanoate
2. 2-iminobutanoate + Water + Hydrogen Ion => Ammonium + 2-Ketobutyric acid
3. 3-Methyl-2-oxovaleric acid <=> 2-Keto-3-methyl-valerate

Compounds and other labels in the diagram:
 (2Z)-2-aminobut-2-enoate; (R) 2,3-Dihydroxy-3-methylvalerate; (S)-2-Aceto-2-hydroxybutanoic acid; 2-iminobutanoate; 2-Keto-3-methyl-valerate; 2-Ketobutyric acid; 3-Methyl-2-oxovaleric acid; ABC Transporter; Ammonium; L-Glutamic acid; L-Isoleucine; L-Threonine; NADP; NADPH; Oxoglutaric acid; Protein; Pyruvic acid